Alpha-ribazole biosynthesis in Acinetobacter guerrae

Class: Nucleoside biosynthesis. Proteins placed by automatic annotation (unreviewed entries).

Sub-pathway: alpha-ribazole from 5,6-dimethylbenzimidazole
Step 1 of 2: nicotinate-nucleotide--dimethylbenzimidazole phosphoribosyltransferase (EC 2.4.2.21). Genes: cobT (D7V21_15980, A0A3A8E888)
  5,6-dimethylbenzimidazole + nicotinate beta-D-ribonucleotide = alpha-ribazole 5'-phosphate + nicotinate + H(+) [RHEA:11196]
